Photosynthesis > calvin cycle > fructose-1,6-bisphosphatase
Arabidopsis thaliana, MapMan bin assignment (MapMan store resource 532)

Identifier: 1.2.6
Parent bin: Photosynthesis > calvin cycle

Genes assigned to this bin (1):
- HCEF1 (high cyclic electron flow 1)
